Lipoprotein biosynthesis (signal peptide cleavage) in Spirosoma telluris

Class: Protein modification. Proteins placed by automatic annotation (unreviewed entries).

Other members. Genes: lspA (HMF3257_25300, A0A327NRS7)
